Cyanoamino acid metabolism - Fusarium falciforme
KEGG pathway ffc00460
Organism: Fusarium falciforme (Eukaryotes > Fungi > Ascomycetes > Sordariomycetes)
The steps and any description are KEGG's general ones. This genome's genes are matched to them by orthology.
Class: Metabolism > Metabolism of other amino acids

[Reactions]
Hydrogen cyanide => Formamide. Formamide <=> Hydrogen cyanide + H2O (R01408, EC 4.2.1.66). Catalysed by cyanide hydratase: NCS54_01192500.
Formamide => Ammonia. Formamide + H2O <=> Formate + Ammonia (R00524, EC 3.5.1.49). Catalysed by formamidase: NCS54_00995800.
alpha-Aminopropiononitrile => Alanine. alpha-Aminopropiononitrile + 2 H2O <=> Alanine + Ammonia (R03542, EC 3.5.5.1). Catalysed by nitrilase: NCS54_00003800, NCS54_00015800, NCS54_00451500, NCS54_00664300, NCS54_00723400, NCS54_00752200, NCS54_01304000.
gamma-Amino-gamma-cyanobutanoate => Glutamate. gamma-Amino-gamma-cyanobutanoate + 2 H2O <=> Glutamate + Ammonia (R01887, EC 3.5.5.1). Catalysed by nitrilase: NCS54_00003800, NCS54_00015800, NCS54_00451500, NCS54_00664300, NCS54_00723400, NCS54_00752200, NCS54_01304000.
L-Asparagine => L-Aspartate. L-Asparagine + H2O <=> L-Aspartate + Ammonia (R00485, EC 3.5.1.1). Catalysed by L-asparaginase: NCS54_00091300, NCS54_00187400, NCS54_00218300, NCS54_00309500, NCS54_01281500.
3-Cyano-L-alanine => gamma-Glutamyl-beta-cyanoalanine. 3-Cyano-L-alanine + L-Glutamate <=> gamma-Glutamyl-beta-cyanoalanine + H2O (R03970, EC 2.3.2.2). Catalysed by gamma-glutamyltranspeptidase / glutathione hydrolase: NCS54_00654700, NCS54_01084900, NCS54_01227900.
3-Aminopropiononitrile => gamma-Glutamyl-beta-aminopropiononitrile. 3-Aminopropiononitrile + L-Glutamate <=> gamma-Glutamyl-beta-aminopropiononitrile + H2O (R03971, EC 2.3.2.2). Catalysed by gamma-glutamyltranspeptidase / glutathione hydrolase: NCS54_00654700, NCS54_01084900, NCS54_01227900.
Dhurrin => (S)-4-Hydroxymandelonitrile. Dhurrin + H2O <=> (S)-4-Hydroxymandelonitrile + beta-D-Glucose (R10035, EC 3.2.1.21). Catalysed by beta-glucosidase: NCS54_00356200, NCS54_00585600, NCS54_00911100, NCS54_01224100, NCS54_01452100; beta-glucosidase: NCS54_00155800, NCS54_00179400, NCS54_00344500, NCS54_00357100, NCS54_00372000, NCS54_00389400, NCS54_00449600, NCS54_00465900, NCS54_00467000, NCS54_00477400, NCS54_00606700, NCS54_00624600, NCS54_00752300, NCS54_00754000, NCS54_00756200, NCS54_00854800, NCS54_00867600, NCS54_00868900, NCS54_00882600, NCS54_00907100, NCS54_00909000, NCS54_00910900, NCS54_01063000, NCS54_01171700, NCS54_01194800, NCS54_01197100, NCS54_01216200, NCS54_01230300, NCS54_01308700, NCS54_01326400, NCS54_01332100, NCS54_01349700, NCS54_01354000, NCS54_01361500, NCS54_01367700, NCS54_01414000, NCS54_01458900.
Glycine <=> L-Serine. 5,10-Methylenetetrahydrofolate + Glycine + H2O <=> Tetrahydrofolate + L-Serine (R00945, EC 2.1.2.1). Catalysed by glycine hydroxymethyltransferase: NCS54_00373200, NCS54_00523200, NCS54_00675000.
Prunasin => Mandelonitrile. Prunasin + H2O <=> Mandelonitrile + D-Glucose (R02558, EC 3.2.1.21). Catalysed by beta-glucosidase: NCS54_00356200, NCS54_00585600, NCS54_00911100, NCS54_01224100, NCS54_01452100; beta-glucosidase: NCS54_00155800, NCS54_00179400, NCS54_00344500, NCS54_00357100, NCS54_00372000, NCS54_00389400, NCS54_00449600, NCS54_00465900, NCS54_00467000, NCS54_00477400, NCS54_00606700, NCS54_00624600, NCS54_00752300, NCS54_00754000, NCS54_00756200, NCS54_00854800, NCS54_00867600, NCS54_00868900, NCS54_00882600, NCS54_00907100, NCS54_00909000, NCS54_00910900, NCS54_01063000, NCS54_01171700, NCS54_01194800, NCS54_01197100, NCS54_01216200, NCS54_01230300, NCS54_01308700, NCS54_01326400, NCS54_01332100, NCS54_01349700, NCS54_01354000, NCS54_01361500, NCS54_01367700, NCS54_01414000, NCS54_01458900.
Amygdalin => Prunasin. Prunasin + D-Glucose <=> Amygdalin + H2O (R02985, EC 3.2.1.21). Catalysed by beta-glucosidase: NCS54_00356200, NCS54_00585600, NCS54_00911100, NCS54_01224100, NCS54_01452100; beta-glucosidase: NCS54_00155800, NCS54_00179400, NCS54_00344500, NCS54_00357100, NCS54_00372000, NCS54_00389400, NCS54_00449600, NCS54_00465900, NCS54_00467000, NCS54_00477400, NCS54_00606700, NCS54_00624600, NCS54_00752300, NCS54_00754000, NCS54_00756200, NCS54_00854800, NCS54_00867600, NCS54_00868900, NCS54_00882600, NCS54_00907100, NCS54_00909000, NCS54_00910900, NCS54_01063000, NCS54_01171700, NCS54_01194800, NCS54_01197100, NCS54_01216200, NCS54_01230300, NCS54_01308700, NCS54_01326400, NCS54_01332100, NCS54_01349700, NCS54_01354000, NCS54_01361500, NCS54_01367700, NCS54_01414000, NCS54_01458900.
Lotaustralin => (2R)-2-Hydroxy-2-methylbutanenitrile. Lotaustralin + H2O <=> (2R)-2-Hydroxy-2-methylbutanenitrile + beta-D-Glucose (R10039, EC 3.2.1.21). Catalysed by beta-glucosidase: NCS54_00356200, NCS54_00585600, NCS54_00911100, NCS54_01224100, NCS54_01452100; beta-glucosidase: NCS54_00155800, NCS54_00179400, NCS54_00344500, NCS54_00357100, NCS54_00372000, NCS54_00389400, NCS54_00449600, NCS54_00465900, NCS54_00467000, NCS54_00477400, NCS54_00606700, NCS54_00624600, NCS54_00752300, NCS54_00754000, NCS54_00756200, NCS54_00854800, NCS54_00867600, NCS54_00868900, NCS54_00882600, NCS54_00907100, NCS54_00909000, NCS54_00910900, NCS54_01063000, NCS54_01171700, NCS54_01194800, NCS54_01197100, NCS54_01216200, NCS54_01230300, NCS54_01308700, NCS54_01326400, NCS54_01332100, NCS54_01349700, NCS54_01354000, NCS54_01361500, NCS54_01367700, NCS54_01414000, NCS54_01458900.
Linamarin => Acetone cyanohydrin. Linamarin + H2O <=> Acetone cyanohydrin + beta-D-Glucose (R10040, EC 3.2.1.21). Catalysed by beta-glucosidase: NCS54_00356200, NCS54_00585600, NCS54_00911100, NCS54_01224100, NCS54_01452100; beta-glucosidase: NCS54_00155800, NCS54_00179400, NCS54_00344500, NCS54_00357100, NCS54_00372000, NCS54_00389400, NCS54_00449600, NCS54_00465900, NCS54_00467000, NCS54_00477400, NCS54_00606700, NCS54_00624600, NCS54_00752300, NCS54_00754000, NCS54_00756200, NCS54_00854800, NCS54_00867600, NCS54_00868900, NCS54_00882600, NCS54_00907100, NCS54_00909000, NCS54_00910900, NCS54_01063000, NCS54_01171700, NCS54_01194800, NCS54_01197100, NCS54_01216200, NCS54_01230300, NCS54_01308700, NCS54_01326400, NCS54_01332100, NCS54_01349700, NCS54_01354000, NCS54_01361500, NCS54_01367700, NCS54_01414000, NCS54_01458900.
